A KEGG organism pathway
Organism: Microcebus murinus (gray mouse lemur) (Eukaryotes > Animals > Mammals > Primates)
The steps and any description are KEGG's general ones. This genome's genes are matched to them by orthology.

Interactions and regulation (reference wiring, genes placed by orthology)
  SHH inhibits PTCH1.
  TP53 has lost its interaction with CDKN1A, GADD45A/GADD45B/GADD45G, BAX, BAK1, DDB2 and POLK.
  SMO activates SUFU.
  SUFU has lost its interaction with GLI1/GLI2/GLI3.
  GLI1/GLI2/GLI3 induces expression of BMP2/BMP4, HHIP, GLI1, PTCH1/PTCH2 and WNT2 group (WNT2, WNT2B, WNT3, WNT4, WNT5B, WNT5A, WNT6, WNT7A, WNT7B, WNT8A, WNT8B, WNT9A, WNT9B, WNT10A, WNT10B, WNT11, WNT16, WNT1).
  WNT2 group activates FZD2 group (FZD2, FZD3, FZD4, FZD5, FZD8, FZD6, FZD7, FZD1, FZD9, FZD10).
  FZD2 group activates DVL3/DVL1/DVL2.
  DVL3/DVL1/DVL2 inhibits GSK3B.
  GSK3B inhibits CTNNB1.
  CTNNB1 activates TCF7 group (TCF7, TCF7L1, TCF7L2, LEF1).
  KIF7 binds SUFU.

Genes
  WNT2 (105869373): protein Wnt-2 isoform X1 [K00182]
  WNT2B (105878754): protein Wnt-2b isoform X1 [K00182]
  WNT3 (105863673): proto-oncogene Wnt-3 [K00312]
  WNT4 (105873607): protein Wnt-4 isoform X1 [K00408]
  WNT5B (105861590): protein Wnt-5b isoform X1 [K00444]
  WNT5A (105864858): protein Wnt-5a isoform X1 [K00444]
  WNT6 (105857713): protein Wnt-6 isoform X1 [K00445]
  WNT7A (105864522): protein Wnt-7a isoform X1 [K00572]
  WNT7B (105867344): protein Wnt-7b isoform X1 [K00572]
  WNT8A (105862521): protein Wnt-8a isoform X3 [K00714]
  WNT8B (105873639): protein Wnt-8b isoform X1 [K00714]
  WNT9A (105878831): protein Wnt-9a isoform X1 [K01064]
  WNT9B (105881062): wingless-type MMTV integration site family, member 9 [K01064]
  WNT9B (105883515): protein Wnt-9b [K01064]
  WNT10A (105857652): protein Wnt-10a [K01357]
  WNT10B (105868496): protein Wnt-10b [K01357]
  WNT11 (105860401): protein Wnt-11 [K01384]
  WNT16 (105867353): protein Wnt-16 [K01558]
  APC2 (105860762): adenomatous polyposis coli protein 2 isoform X1 [K02085]
  APC (105870856): adenomatous polyposis coli protein isoform X1 [K02085]
  CTNNB1 (105874413): catenin beta-1 [K02105]
  AXIN1 (105856263): axin-1 isoform X1 [K02157]
  BAX (105865602): apoptosis regulator BAX isoform X2 [K02159]
  FZD2 (105883521): frizzled-2 [K02235]
  FZD3 (105877164): LOW QUALITY PROTEIN: frizzled-3 [K02329]
  DVL3 (105855775): segment polarity protein dishevelled homolog DVL-3 isoform X1 [K02353]
  DVL1 (105877644): segment polarity protein dishevelled homolog DVL-1 isoform X1 [K02353]
  DVL2 (105877972): segment polarity protein dishevelled homolog DVL-2 isoform X1 [K02353]
  FZD4 (105860427): frizzled-4 [K02354]
  FZD5 (105864316): frizzled-5 [K02375]
  FZD8 (105871982): LOW QUALITY PROTEIN: frizzled-8 [K02375]
  FZD6 (105882153): frizzled-6 isoform X1 [K02376]
  FZD7 (105856944): frizzled-7 [K02432]
  FZD1 (105879391): frizzled-1 [K02432]
  TCF7 (105869975): LOW QUALITY PROTEIN: transcription factor 7 [K02620]
  FZD9 (105858813): frizzled-9 [K02842]
  FZD10 (105872762): frizzled-10 [K02842]
  GSK3B (105879917): glycogen synthase kinase-3 beta isoform X1 [K03083; EC 2.7.11.26]
  WNT1 (105869202): proto-oncogene Wnt-1 [K03209]
  POLK (105881857): DNA polymerase kappa isoform X1 [K03511; EC 2.7.7.7]
  AXIN2 (105861654): axin-2 isoform X1 [K04385]
  GADD45A (105872856): growth arrest and DNA damage-inducible protein GADD45 alpha [K04402]
  GADD45B (105873984): growth arrest and DNA damage-inducible protein GADD45 beta [K04402]
  GADD45G (105876174): growth arrest and DNA damage-inducible protein GADD45 gamma [K04402]
  TP53 (105877486): cellular tumor antigen p53 [K04451]
  TCF7L1 (105876584): transcription factor 7-like 1 isoform X1 [K04490]
  TCF7L2 (105875160): transcription factor 7-like 2 isoform X1 [K04491]
  LEF1 (105872329): lymphoid enhancer-binding factor 1 isoform X1 [K04492]
  BMP4 (105867695): bone morphogenetic protein 4 isoform X1 [K04662]
  PTCH1 (105862135): protein patched homolog 1 [K06225]
  SMO (105884856): smoothened homolog isoform X1 [K06226]
  SUFU (105874304): suppressor of fused homolog isoform X1 [K06229]
  GLI3 (105858096): transcriptional activator GLI3 isoform X1 [K06230]
  HHIP (105881855): hedgehog-interacting protein isoform X1 [K06231]
  CDKN1A (105861439): cyclin-dependent kinase inhibitor 1 [K06625]
  DDB2 (105884857): DNA damage-binding protein 2 [K10140]
  PTCH2 (105877453): protein patched homolog 2 isoform X1 [K11101]
  SHH (105883225): sonic hedgehog protein [K11988]
  BAK1 (105861442): bcl-2 homologous antagonist/killer isoform X1 [K14021]
  GLI1 (105877977): zinc finger protein GLI1 [K16797]
  GLI2 (105863026): LOW QUALITY PROTEIN: zinc finger protein GLI2 [K16798]
  KIF7 (105870619): kinesin-like protein KIF7 isoform X2 [K18806]
  BMP2 (105866089): bone morphogenetic protein 2 [K21283]

Name of this pathway: Basal cell carcinoma - Microcebus murinus (gray mouse lemur)
KEGG pathway mmur05217
Class: Human Diseases > Cancer: specific types
